# maker-scaffold3579-snap-gene-0.27 targets (part 1 of 4)

Organism: Eragrostis tef
Source: PlantRegMap
Method: promoter scan with the factor's binding motif, no further support

Genes with the motif in their promoter (2417):
maker-scaffold981-augustus-gene-1.35, snap_masked-scaffold1523-abinit-gene-0.24, augustus_masked-scaffold981-abinit-gene-2.4, snap_masked-scaffold82-abinit-gene-3.16, augustus_masked-scaffold449-abinit-gene-0.5, maker-scaffold82-augustus-gene-1.17, maker-scaffold1808-snap-gene-1.37, snap_masked-scaffold5245-abinit-gene-0.21, maker-scaffold12362-snap-gene-0.15, maker-scaffold1181-snap-gene-0.23, maker-scaffold442-snap-gene-3.19, maker-scaffold4798-snap-gene-1.41, snap_masked-scaffold17886-abinit-gene-0.4, maker-scaffold561-snap-gene-1.58, maker-scaffold5210-snap-gene-0.32, augustus_masked-scaffold8745-abinit-gene-0.0, maker-scaffold1249-snap-gene-0.9, maker-scaffold805-augustus-gene-0.48, augustus_masked-scaffold4172-abinit-gene-0.2, augustus_masked-scaffold4203-abinit-gene-1.8, maker-scaffold4056-snap-gene-0.21, maker-scaffold3117-snap-gene-0.37, augustus_masked-scaffold1510-abinit-gene-0.9, snap_masked-scaffold15065-abinit-gene-0.7, augustus_masked-scaffold12-abinit-gene-0.15,
maker-scaffold2822-snap-gene-0.42, snap_masked-scaffold6039-abinit-gene-0.19, snap_masked-scaffold10085-abinit-gene-0.25, maker-scaffold5659-snap-gene-0.44, maker-scaffold1886-augustus-gene-1.38, maker-scaffold1170-augustus-gene-1.34, maker-scaffold8225-augustus-gene-0.40, maker-scaffold2028-snap-gene-0.30, snap_masked-scaffold3522-abinit-gene-1.42, maker-scaffold19279-snap-gene-0.16, maker-scaffold9740-snap-gene-0.15, maker-scaffold590-snap-gene-0.45, maker-scaffold4157-snap-gene-0.28, maker-scaffold8032-snap-gene-1.28, maker-scaffold1056-augustus-gene-1.36, maker-scaffold5368-snap-gene-0.32, snap_masked-scaffold6351-abinit-gene-0.20, maker-scaffold6655-snap-gene-0.24, snap_masked-scaffold5176-abinit-gene-0.9, maker-scaffold3050-augustus-gene-0.28, maker-scaffold5900-augustus-gene-0.20, maker-scaffold3039-augustus-gene-1.32, maker-scaffold5242-augustus-gene-0.25, maker-scaffold1400-snap-gene-0.41, maker-scaffold6435-augustus-gene-0.53,
maker-scaffold4431-augustus-gene-3.38, maker-scaffold6986-snap-gene-1.33, augustus_masked-scaffold2163-abinit-gene-1.0, maker-scaffold15879-augustus-gene-0.11, maker-scaffold17919-augustus-gene-0.8, maker-scaffold8851-augustus-gene-0.14, maker-scaffold13762-snap-gene-0.3, maker-scaffold2737-augustus-gene-2.15, maker-scaffold521-augustus-gene-0.20, maker-scaffold955-augustus-gene-0.33, maker-scaffold7162-snap-gene-0.28, maker-scaffold5623-snap-gene-0.25, maker-scaffold4127-augustus-gene-0.11, augustus_masked-scaffold7838-abinit-gene-0.5, augustus_masked-scaffold792-abinit-gene-1.1, maker-scaffold2-augustus-gene-1.25, snap_masked-scaffold1994-abinit-gene-0.26, maker-scaffold1820-snap-gene-0.51, maker-scaffold1317-snap-gene-1.24, snap_masked-scaffold2551-abinit-gene-0.14, maker-scaffold1215-augustus-gene-0.41, maker-scaffold6095-snap-gene-0.41, maker-scaffold2786-augustus-gene-0.31, maker-scaffold3636-augustus-gene-0.11, maker-scaffold3548-augustus-gene-0.41,
maker-scaffold3116-augustus-gene-1.43, snap_masked-scaffold13666-abinit-gene-0.18, maker-scaffold4447-augustus-gene-0.18, maker-scaffold3-augustus-gene-0.37, maker-scaffold4547-augustus-gene-2.39, maker-scaffold87-snap-gene-0.36, snap_masked-scaffold10732-abinit-gene-0.3, augustus_masked-scaffold5567-abinit-gene-1.10, maker-scaffold2244-snap-gene-0.54, maker-scaffold7513-snap-gene-0.5, maker-scaffold1080-snap-gene-0.35, maker-C8532603-augustus-gene-0.2, maker-scaffold16582-snap-gene-0.17, maker-scaffold8769-snap-gene-0.3, maker-scaffold743-snap-gene-0.44, maker-scaffold252-augustus-gene-0.33, maker-scaffold8505-snap-gene-0.28, maker-scaffold20812-snap-gene-0.5, maker-scaffold434-augustus-gene-2.15, maker-scaffold536-augustus-gene-0.9, maker-scaffold2368-augustus-gene-1.41, maker-scaffold1669-augustus-gene-0.19, maker-scaffold6774-augustus-gene-0.30, maker-scaffold9204-augustus-gene-0.15, maker-scaffold2788-augustus-gene-1.40,
maker-scaffold62-augustus-gene-0.33, maker-scaffold1783-snap-gene-0.23, maker-scaffold4212-snap-gene-0.32, augustus_masked-scaffold180-abinit-gene-0.9, maker-scaffold5068-snap-gene-0.27, maker-scaffold2112-augustus-gene-1.32, maker-scaffold2975-snap-gene-3.40, maker-scaffold4270-snap-gene-0.32, maker-scaffold8934-snap-gene-1.39, maker-scaffold5373-augustus-gene-1.34, maker-scaffold7075-augustus-gene-0.20, maker-scaffold371-augustus-gene-0.32, maker-scaffold9577-snap-gene-0.11, augustus_masked-scaffold2477-abinit-gene-0.2, maker-scaffold36-snap-gene-0.40, maker-scaffold1301-augustus-gene-1.23, maker-scaffold2615-augustus-gene-1.34, snap_masked-scaffold7242-abinit-gene-0.9, maker-scaffold3151-snap-gene-0.27, maker-scaffold1325-augustus-gene-2.6, maker-scaffold37-augustus-gene-0.37, snap_masked-scaffold1137-abinit-gene-1.10, maker-scaffold7301-snap-gene-0.22, maker-scaffold1813-augustus-gene-0.31, maker-scaffold13581-snap-gene-0.9,
maker-scaffold1087-snap-gene-0.47, maker-scaffold2071-snap-gene-2.40, snap_masked-scaffold5446-abinit-gene-0.18, maker-scaffold8157-augustus-gene-0.19, maker-scaffold9971-augustus-gene-0.10, maker-scaffold399-augustus-gene-1.26, snap_masked-scaffold2116-abinit-gene-1.17, maker-scaffold12370-augustus-gene-0.21, maker-scaffold883-augustus-gene-3.31, maker-scaffold7039-snap-gene-0.34, maker-scaffold2626-snap-gene-0.53, augustus_masked-scaffold2426-abinit-gene-1.1, maker-scaffold1244-augustus-gene-0.13, snap_masked-scaffold4605-abinit-gene-1.17, maker-scaffold7426-augustus-gene-0.11, snap_masked-scaffold5041-abinit-gene-0.13, maker-scaffold5159-augustus-gene-1.37, maker-scaffold4653-snap-gene-0.12, maker-scaffold1960-snap-gene-1.32, maker-scaffold2914-augustus-gene-1.45, maker-scaffold3025-snap-gene-0.21, snap_masked-scaffold5782-abinit-gene-0.11, augustus_masked-scaffold4555-abinit-gene-0.0, maker-scaffold5417-augustus-gene-0.33, maker-scaffold3763-augustus-gene-0.21,
maker-scaffold3958-snap-gene-2.32, maker-scaffold686-augustus-gene-0.43, snap_masked-scaffold10471-abinit-gene-0.14, augustus_masked-scaffold5147-abinit-gene-1.12, maker-scaffold371-snap-gene-2.37, snap_masked-scaffold2393-abinit-gene-0.21, maker-scaffold8112-snap-gene-0.31, augustus_masked-scaffold11118-abinit-gene-0.1, maker-scaffold3426-snap-gene-0.22, snap_masked-scaffold1280-abinit-gene-0.27, augustus_masked-scaffold1810-abinit-gene-0.3, maker-scaffold4595-augustus-gene-0.30, maker-scaffold2229-augustus-gene-1.30, maker-scaffold1300-augustus-gene-3.40, maker-scaffold8044-snap-gene-0.13, maker-scaffold7608-snap-gene-0.36, maker-scaffold1152-snap-gene-0.34, augustus_masked-scaffold2802-abinit-gene-0.1, maker-scaffold770-augustus-gene-0.43, maker-scaffold9276-snap-gene-1.51, maker-scaffold1919-snap-gene-1.25, maker-scaffold4656-augustus-gene-0.10, maker-scaffold2261-snap-gene-0.47, maker-scaffold1750-snap-gene-1.40, snap_masked-scaffold2389-abinit-gene-0.19,
augustus_masked-scaffold1769-abinit-gene-0.4, maker-scaffold3099-augustus-gene-1.30, maker-scaffold4415-snap-gene-0.37, maker-scaffold1899-augustus-gene-1.29, maker-scaffold9736-augustus-gene-0.7, maker-scaffold1003-augustus-gene-2.20, maker-scaffold13-snap-gene-1.18, augustus_masked-scaffold10444-abinit-gene-0.1, augustus_masked-scaffold1057-abinit-gene-1.1, augustus_masked-scaffold6734-abinit-gene-0.0, snap_masked-C8506019-abinit-gene-0.1, snap_masked-scaffold5547-abinit-gene-0.24, maker-scaffold6342-augustus-gene-0.33, augustus_masked-scaffold4203-abinit-gene-1.9, maker-scaffold3625-snap-gene-0.19, maker-scaffold1279-augustus-gene-0.19, maker-scaffold5660-snap-gene-0.33, maker-scaffold972-augustus-gene-0.29, maker-scaffold603-augustus-gene-0.38, maker-scaffold12946-augustus-gene-0.22, maker-scaffold614-snap-gene-0.22, maker-scaffold1658-augustus-gene-0.45, maker-scaffold2199-augustus-gene-0.29, maker-scaffold1743-augustus-gene-1.28, augustus_masked-scaffold13420-abinit-gene-0.1,
maker-scaffold5242-snap-gene-0.29, maker-scaffold2212-augustus-gene-0.43, maker-scaffold106-snap-gene-1.30, maker-scaffold1069-augustus-gene-1.26, snap_masked-scaffold1533-abinit-gene-0.15, maker-scaffold6042-snap-gene-0.49, augustus_masked-scaffold7233-abinit-gene-0.1, maker-scaffold2822-augustus-gene-1.12, maker-scaffold2626-snap-gene-0.55, maker-scaffold806-snap-gene-0.44, snap_masked-scaffold2891-abinit-gene-0.11, maker-scaffold10289-snap-gene-1.42, maker-scaffold5626-augustus-gene-0.11, maker-scaffold6311-snap-gene-0.32, augustus_masked-scaffold9246-abinit-gene-0.4, maker-scaffold8269-augustus-gene-0.41, maker-scaffold8520-snap-gene-0.36, maker-scaffold5899-augustus-gene-0.11, maker-scaffold4271-snap-gene-0.32, maker-scaffold816-augustus-gene-1.43, maker-scaffold1913-snap-gene-1.49, maker-scaffold441-augustus-gene-2.33, snap_masked-scaffold2600-abinit-gene-0.17, maker-scaffold2463-snap-gene-0.25, maker-scaffold241-augustus-gene-0.26,
maker-scaffold282-augustus-gene-1.33, maker-scaffold7347-snap-gene-2.19, maker-scaffold1902-augustus-gene-0.30, maker-scaffold630-snap-gene-1.35, maker-scaffold83-augustus-gene-0.28, maker-scaffold3190-augustus-gene-0.29, maker-scaffold9144-augustus-gene-0.17, augustus_masked-scaffold1931-abinit-gene-1.3, snap_masked-scaffold1538-abinit-gene-1.5, maker-scaffold6472-snap-gene-1.33, maker-scaffold3211-augustus-gene-0.29, snap_masked-scaffold902-abinit-gene-0.23, maker-scaffold7039-snap-gene-0.36, maker-scaffold664-snap-gene-0.33, augustus_masked-scaffold7801-abinit-gene-0.0, maker-scaffold12157-augustus-gene-0.16, maker-scaffold827-augustus-gene-0.32, maker-scaffold9472-snap-gene-0.37, maker-scaffold4662-augustus-gene-0.25, maker-scaffold1743-snap-gene-1.32, maker-scaffold1305-augustus-gene-1.18, maker-scaffold4500-snap-gene-0.45, maker-scaffold3306-snap-gene-0.48, maker-scaffold1326-snap-gene-1.21, augustus_masked-scaffold2908-abinit-gene-0.0,
maker-scaffold7938-snap-gene-0.29, maker-scaffold1636-snap-gene-2.45, maker-scaffold2566-augustus-gene-1.50, maker-scaffold1344-snap-gene-1.54, maker-scaffold5551-augustus-gene-0.37, maker-scaffold1794-snap-gene-0.37, maker-scaffold1113-snap-gene-0.34, maker-scaffold667-snap-gene-0.30, maker-scaffold966-augustus-gene-0.31, maker-scaffold2112-snap-gene-2.34, snap_masked-scaffold3692-abinit-gene-0.33, augustus_masked-scaffold1425-abinit-gene-0.2, maker-scaffold1898-snap-gene-0.51, maker-scaffold1536-snap-gene-2.49, maker-scaffold3628-snap-gene-1.36, snap_masked-scaffold5861-abinit-gene-1.13, maker-scaffold525-augustus-gene-3.36, snap_masked-scaffold1904-abinit-gene-0.26, augustus_masked-scaffold10605-abinit-gene-0.7, maker-scaffold11922-augustus-gene-0.28, maker-scaffold5522-augustus-gene-0.32, maker-scaffold1596-augustus-gene-2.35, augustus_masked-scaffold3048-abinit-gene-0.0, augustus_masked-scaffold4556-abinit-gene-0.4, maker-scaffold1372-snap-gene-0.33,
maker-scaffold3586-snap-gene-0.20, maker-scaffold9327-snap-gene-0.19, maker-scaffold1854-snap-gene-0.17, maker-scaffold4231-snap-gene-0.28, augustus_masked-scaffold405-abinit-gene-0.3, snap_masked-scaffold3729-abinit-gene-0.20, maker-scaffold4350-snap-gene-0.21, maker-scaffold768-augustus-gene-0.30, maker-scaffold2566-augustus-gene-0.39, maker-scaffold7330-augustus-gene-0.3, maker-scaffold217-snap-gene-1.54, augustus_masked-scaffold173-abinit-gene-0.7, augustus_masked-scaffold1701-abinit-gene-0.0, maker-scaffold732-augustus-gene-0.22, maker-scaffold3378-augustus-gene-1.38, maker-scaffold166-snap-gene-0.34, maker-scaffold435-augustus-gene-1.41, maker-scaffold12409-snap-gene-0.24, snap_masked-scaffold3091-abinit-gene-1.16, snap_masked-scaffold6594-abinit-gene-0.9, maker-scaffold8435-snap-gene-0.22, maker-scaffold2615-augustus-gene-3.52, maker-scaffold5898-snap-gene-0.33, snap_masked-scaffold2966-abinit-gene-0.14, snap_masked-scaffold5772-abinit-gene-0.10,
maker-scaffold3337-augustus-gene-0.32, snap_masked-scaffold18260-abinit-gene-0.3, maker-scaffold747-snap-gene-0.37, maker-scaffold2868-snap-gene-1.58, maker-scaffold3601-augustus-gene-1.16, maker-scaffold3429-augustus-gene-0.31, maker-scaffold6042-augustus-gene-1.51, maker-scaffold1949-snap-gene-0.29, maker-scaffold398-augustus-gene-0.30, maker-scaffold7947-snap-gene-0.5, augustus_masked-scaffold747-abinit-gene-0.5, snap_masked-scaffold1946-abinit-gene-0.26, maker-scaffold1960-augustus-gene-0.19, maker-scaffold4342-snap-gene-2.17, augustus_masked-scaffold1456-abinit-gene-1.6, maker-scaffold3198-augustus-gene-0.16, snap_masked-scaffold4116-abinit-gene-1.27, maker-scaffold6817-snap-gene-0.19, maker-scaffold8018-snap-gene-0.42, augustus_masked-scaffold14236-abinit-gene-0.0, maker-scaffold7148-augustus-gene-0.25, snap_masked-scaffold12490-abinit-gene-0.22, maker-scaffold10879-snap-gene-0.37, augustus_masked-scaffold2662-abinit-gene-1.10, maker-scaffold1314-snap-gene-3.52,
augustus_masked-scaffold100-abinit-gene-1.5, snap_masked-scaffold973-abinit-gene-0.11, maker-scaffold940-snap-gene-0.52, augustus_masked-scaffold5283-abinit-gene-0.10, maker-scaffold2097-snap-gene-0.29, maker-scaffold2042-snap-gene-2.46, maker-scaffold2074-snap-gene-0.36, maker-scaffold6306-snap-gene-0.45, augustus_masked-scaffold11828-abinit-gene-0.3, maker-scaffold5733-augustus-gene-0.23, maker-scaffold2443-augustus-gene-3.51, maker-scaffold1102-snap-gene-0.40, maker-scaffold867-augustus-gene-0.35, maker-scaffold4117-augustus-gene-0.41, maker-scaffold11387-augustus-gene-0.14, maker-scaffold1497-augustus-gene-0.30, augustus_masked-scaffold781-abinit-gene-2.8, snap_masked-scaffold13700-abinit-gene-0.2, maker-scaffold6345-snap-gene-1.34, maker-scaffold8149-augustus-gene-0.3, maker-scaffold7462-augustus-gene-0.34, snap_masked-scaffold9119-abinit-gene-0.15, snap_masked-scaffold3824-abinit-gene-0.11, maker-scaffold1336-augustus-gene-1.13, augustus_masked-scaffold6345-abinit-gene-1.7,
snap_masked-scaffold2662-abinit-gene-0.20, maker-scaffold12566-augustus-gene-0.19, snap_masked-scaffold7437-abinit-gene-0.21, maker-scaffold1946-snap-gene-1.61, maker-scaffold8236-augustus-gene-1.10, maker-scaffold10665-augustus-gene-0.10, augustus_masked-scaffold11836-abinit-gene-0.3, snap_masked-scaffold3545-abinit-gene-0.6, maker-scaffold6473-augustus-gene-0.10, maker-scaffold9972-snap-gene-0.52, maker-scaffold4009-snap-gene-1.34, maker-scaffold2345-snap-gene-1.34, maker-scaffold5205-augustus-gene-0.22, augustus_masked-scaffold7400-abinit-gene-0.2, maker-scaffold2345-snap-gene-1.32, snap_masked-scaffold2595-abinit-gene-0.6, maker-scaffold399-augustus-gene-0.34, maker-scaffold4594-augustus-gene-0.30, maker-scaffold4945-snap-gene-0.58, snap_masked-scaffold11546-abinit-gene-0.24, snap_masked-scaffold2116-abinit-gene-0.21, maker-scaffold15688-augustus-gene-0.9, snap_masked-scaffold498-abinit-gene-0.15, maker-scaffold10287-augustus-gene-0.36, snap_masked-scaffold1052-abinit-gene-1.33,
snap_masked-scaffold5768-abinit-gene-0.26, maker-scaffold952-snap-gene-0.5, augustus_masked-scaffold3373-abinit-gene-0.1, maker-scaffold2654-snap-gene-0.41, maker-scaffold3400-augustus-gene-0.36, maker-scaffold5051-snap-gene-1.32, maker-scaffold5675-snap-gene-0.39, snap_masked-scaffold1700-abinit-gene-0.16, maker-scaffold2914-augustus-gene-1.53, maker-scaffold2419-augustus-gene-0.18, maker-scaffold3738-snap-gene-0.30, maker-scaffold4709-snap-gene-1.30, snap_masked-scaffold2688-abinit-gene-0.22, maker-scaffold653-augustus-gene-1.13, maker-scaffold3648-snap-gene-2.22, augustus_masked-scaffold58-abinit-gene-0.8, augustus_masked-scaffold5329-abinit-gene-0.10, maker-scaffold164-snap-gene-0.19, maker-scaffold4589-snap-gene-0.38, maker-scaffold6072-snap-gene-1.45, snap_masked-scaffold4519-abinit-gene-1.21, maker-scaffold6833-augustus-gene-0.10, snap_masked-scaffold3774-abinit-gene-1.15, snap_masked-scaffold526-abinit-gene-2.22, maker-scaffold8988-augustus-gene-0.24,
snap_masked-scaffold1999-abinit-gene-0.20, maker-scaffold1063-snap-gene-0.47, maker-scaffold1297-augustus-gene-1.33, maker-scaffold5193-snap-gene-0.45, maker-scaffold6517-snap-gene-0.39, maker-scaffold14935-snap-gene-0.18, maker-scaffold171-snap-gene-1.61, maker-scaffold7165-augustus-gene-0.24, maker-scaffold10187-augustus-gene-0.38, augustus_masked-scaffold5841-abinit-gene-2.10, snap_masked-scaffold7686-abinit-gene-1.35, augustus_masked-scaffold1283-abinit-gene-0.4, maker-scaffold2447-snap-gene-0.40, maker-scaffold16157-augustus-gene-0.9, maker-scaffold4353-snap-gene-0.37, maker-scaffold1129-snap-gene-0.17, maker-scaffold6447-snap-gene-0.30, augustus_masked-scaffold2025-abinit-gene-0.1, augustus_masked-scaffold62-abinit-gene-0.5, maker-scaffold5042-augustus-gene-0.44, snap_masked-scaffold1550-abinit-gene-0.13, maker-scaffold7205-augustus-gene-0.30, maker-scaffold940-augustus-gene-2.22, maker-scaffold2811-snap-gene-0.34, maker-scaffold939-augustus-gene-0.37,
maker-scaffold2025-snap-gene-0.36, maker-scaffold2138-augustus-gene-0.26, maker-scaffold5204-snap-gene-0.31, maker-scaffold4591-augustus-gene-0.41, augustus_masked-scaffold1253-abinit-gene-1.0, maker-scaffold30-snap-gene-0.32, augustus_masked-scaffold8561-abinit-gene-0.1, maker-scaffold779-snap-gene-0.37, maker-scaffold5799-augustus-gene-0.27, maker-scaffold1433-augustus-gene-2.32, maker-scaffold9087-augustus-gene-0.57, augustus_masked-scaffold2680-abinit-gene-0.8, maker-scaffold3648-snap-gene-1.38, maker-scaffold10236-snap-gene-0.52, maker-scaffold4438-augustus-gene-0.36, maker-scaffold2390-augustus-gene-0.17, maker-scaffold4418-snap-gene-0.28, maker-scaffold1596-snap-gene-1.54, maker-scaffold1235-snap-gene-1.16, maker-scaffold5747-augustus-gene-0.21, augustus_masked-scaffold2857-abinit-gene-1.0, snap_masked-scaffold3014-abinit-gene-0.16, augustus_masked-scaffold5996-abinit-gene-0.5, maker-scaffold6556-augustus-gene-0.23, augustus_masked-scaffold1976-abinit-gene-1.9,
maker-scaffold4798-snap-gene-1.37, maker-scaffold1508-snap-gene-0.28, augustus_masked-scaffold4349-abinit-gene-2.8, maker-scaffold2694-snap-gene-1.33, maker-scaffold242-augustus-gene-0.28, maker-scaffold11427-augustus-gene-0.31, maker-scaffold4514-snap-gene-0.20, maker-scaffold10287-augustus-gene-0.37, maker-scaffold5482-snap-gene-1.65, maker-scaffold2682-snap-gene-0.29, augustus_masked-scaffold8420-abinit-gene-0.3, maker-scaffold5542-snap-gene-0.9, maker-scaffold827-snap-gene-0.45, maker-scaffold6642-augustus-gene-0.35, maker-scaffold4590-snap-gene-0.33, maker-scaffold3328-augustus-gene-0.23, maker-scaffold5995-augustus-gene-1.35, snap_masked-scaffold3203-abinit-gene-2.19, maker-scaffold2027-snap-gene-0.40, maker-scaffold974-augustus-gene-0.42, maker-scaffold2600-augustus-gene-2.31, maker-scaffold4701-snap-gene-0.34, maker-scaffold692-augustus-gene-0.32, maker-scaffold14142-snap-gene-0.34, maker-scaffold3368-snap-gene-1.42,
snap_masked-scaffold599-abinit-gene-0.15, maker-scaffold2112-snap-gene-2.32, maker-scaffold5579-snap-gene-0.22, snap_masked-scaffold10416-abinit-gene-0.16, maker-scaffold8284-snap-gene-0.15, maker-scaffold5286-augustus-gene-0.53, snap_masked-scaffold3225-abinit-gene-0.11, maker-scaffold4561-augustus-gene-0.15, maker-scaffold3911-snap-gene-0.30, maker-scaffold425-snap-gene-0.41, maker-scaffold62-augustus-gene-0.37, maker-scaffold435-snap-gene-1.50, maker-scaffold814-augustus-gene-1.19, augustus_masked-scaffold5896-abinit-gene-0.2, augustus_masked-scaffold875-abinit-gene-0.3, snap_masked-scaffold875-abinit-gene-0.10, maker-scaffold3511-snap-gene-0.40, augustus_masked-scaffold4443-abinit-gene-0.4, maker-scaffold409-snap-gene-1.59, maker-scaffold1280-augustus-gene-1.39, maker-scaffold3682-augustus-gene-0.23, maker-scaffold4924-snap-gene-1.37, augustus_masked-scaffold33-abinit-gene-0.3, maker-scaffold458-snap-gene-1.52, maker-scaffold1607-augustus-gene-0.40,
maker-scaffold4167-augustus-gene-0.11, maker-scaffold12697-augustus-gene-0.16, augustus_masked-scaffold9912-abinit-gene-0.1, maker-scaffold4122-snap-gene-0.40, maker-scaffold3279-snap-gene-0.30, maker-scaffold4911-augustus-gene-0.30, maker-scaffold13114-augustus-gene-0.9, maker-scaffold55-augustus-gene-1.34, maker-scaffold6024-augustus-gene-0.23, maker-scaffold5342-snap-gene-0.28, maker-scaffold4342-augustus-gene-0.28, maker-scaffold1476-augustus-gene-0.38, snap_masked-scaffold4610-abinit-gene-0.36, maker-scaffold20614-snap-gene-0.11, maker-scaffold815-snap-gene-1.50, maker-scaffold4627-augustus-gene-0.34, augustus_masked-scaffold1931-abinit-gene-1.4, maker-scaffold416-snap-gene-3.31, maker-scaffold9678-snap-gene-0.18, augustus_masked-scaffold171-abinit-gene-1.5, maker-scaffold2456-snap-gene-0.30, maker-scaffold3338-augustus-gene-0.25, maker-scaffold756-augustus-gene-0.34, maker-scaffold13385-snap-gene-0.13, maker-scaffold4767-augustus-gene-0.15,
snap_masked-scaffold1054-abinit-gene-0.25, maker-scaffold105-augustus-gene-2.53, maker-scaffold1596-augustus-gene-1.46, maker-scaffold3813-augustus-gene-0.31, maker-scaffold10403-augustus-gene-0.12, maker-scaffold2444-augustus-gene-1.35, maker-scaffold1215-snap-gene-0.51, maker-scaffold1384-snap-gene-0.22, maker-scaffold2169-augustus-gene-2.30, maker-scaffold2452-augustus-gene-1.45, maker-scaffold592-augustus-gene-1.36, maker-scaffold5482-augustus-gene-1.49, maker-scaffold547-snap-gene-0.17, maker-scaffold3853-snap-gene-1.34, augustus_masked-scaffold556-abinit-gene-0.8, maker-scaffold9774-augustus-gene-0.19, maker-scaffold1214-snap-gene-0.41, maker-scaffold5803-snap-gene-0.43, maker-scaffold3329-augustus-gene-0.14, maker-scaffold4454-augustus-gene-0.13, maker-scaffold12890-augustus-gene-0.4, maker-scaffold7249-snap-gene-0.31, augustus_masked-scaffold12238-abinit-gene-0.0, snap_masked-scaffold1425-abinit-gene-0.19, maker-scaffold2703-augustus-gene-1.46,
maker-scaffold4725-snap-gene-1.49, maker-scaffold110-snap-gene-0.25, maker-scaffold750-snap-gene-1.50, maker-scaffold6915-augustus-gene-0.33, snap_masked-scaffold6624-abinit-gene-0.9, maker-scaffold7492-augustus-gene-0.34, maker-scaffold2307-snap-gene-1.50, maker-scaffold3326-snap-gene-0.41, augustus_masked-scaffold5482-abinit-gene-1.0, snap_masked-scaffold7293-abinit-gene-0.5, maker-scaffold525-augustus-gene-3.37, maker-scaffold7202-snap-gene-0.37, maker-scaffold103-snap-gene-0.54, maker-scaffold671-augustus-gene-0.25, maker-scaffold4247-augustus-gene-0.40, snap_masked-scaffold2876-abinit-gene-0.9, augustus_masked-scaffold1824-abinit-gene-0.2, maker-scaffold1329-augustus-gene-0.31, maker-scaffold6042-snap-gene-1.56, maker-scaffold4802-augustus-gene-0.44, snap_masked-scaffold1942-abinit-gene-1.27, maker-scaffold683-augustus-gene-0.47, maker-scaffold2042-augustus-gene-0.39, maker-scaffold6435-augustus-gene-0.46, maker-scaffold1753-snap-gene-1.31,
maker-scaffold9878-snap-gene-0.14, maker-scaffold106-snap-gene-1.35, maker-scaffold2749-augustus-gene-1.13, maker-scaffold1628-augustus-gene-1.52, maker-scaffold10715-snap-gene-0.3, augustus_masked-scaffold8087-abinit-gene-0.1, maker-scaffold4888-augustus-gene-0.25, maker-scaffold8141-augustus-gene-0.9, maker-scaffold6986-augustus-gene-0.37, snap_masked-scaffold13167-abinit-gene-0.12, maker-scaffold3980-snap-gene-0.18, maker-scaffold974-snap-gene-0.53, maker-scaffold15706-snap-gene-0.36, maker-scaffold369-snap-gene-0.12, maker-scaffold510-snap-gene-0.20, maker-scaffold6031-snap-gene-0.64, augustus_masked-scaffold4752-abinit-gene-2.1, maker-scaffold1889-augustus-gene-2.20, maker-scaffold3572-snap-gene-0.48, maker-scaffold1743-augustus-gene-0.34, maker-scaffold8050-snap-gene-1.12, maker-scaffold10960-snap-gene-1.40, maker-scaffold1365-snap-gene-0.41, snap_masked-scaffold1476-abinit-gene-1.13, snap_masked-scaffold3856-abinit-gene-0.19
